Regulon: ONIVA03G06360 targets (part 2 of 8)
Species: Oryza nivara
Database: PlantRegMap
Method: promoter scan with the factor's binding motif, no further support

Genes with the motif in their promoter, continued:
ONIVA01G43770, ONIVA01G43780, ONIVA01G43790, ONIVA01G43800, ONIVA01G43830, ONIVA01G43840, ONIVA01G43850, ONIVA01G43860, ONIVA01G43920, ONIVA01G43980, ONIVA01G43990, ONIVA01G44020, ONIVA01G44140, ONIVA01G44170, ONIVA01G44180, ONIVA01G44190, ONIVA01G44220, ONIVA01G44310, ONIVA01G44340, ONIVA01G44360, ONIVA01G44380, ONIVA01G44390, ONIVA01G44400, ONIVA01G44460, ONIVA01G44480,
ONIVA01G44490, ONIVA01G44500, ONIVA01G44510, ONIVA01G44520, ONIVA01G44550, ONIVA01G44560, ONIVA01G44590, ONIVA01G44600, ONIVA01G44650, ONIVA01G44660, ONIVA01G44670, ONIVA01G44680, ONIVA01G44690, ONIVA01G44710, ONIVA01G44740, ONIVA01G44770, ONIVA01G44810, ONIVA01G44820, ONIVA01G44880, ONIVA01G44900, ONIVA01G44930, ONIVA01G45020, ONIVA01G45110, ONIVA01G45130, ONIVA01G45180,
ONIVA01G45210, ONIVA01G45220, ONIVA01G45290, ONIVA01G45310, ONIVA01G45350, ONIVA01G45390, ONIVA01G45400, ONIVA01G45420, ONIVA01G45430, ONIVA01G45450, ONIVA01G45460, ONIVA01G45480, ONIVA01G45510, ONIVA01G45530, ONIVA01G45570, ONIVA01G45620, ONIVA01G45630, ONIVA01G45640, ONIVA01G45660, ONIVA01G45690, ONIVA01G45700, ONIVA01G45710, ONIVA01G45720, ONIVA01G45730, ONIVA01G45750,
ONIVA01G45760, ONIVA01G45800, ONIVA01G45810, ONIVA01G45820, ONIVA01G45830, ONIVA01G45860, ONIVA01G45930, ONIVA01G45960, ONIVA01G45970, ONIVA01G45980, ONIVA01G46000, ONIVA01G46050, ONIVA01G46060, ONIVA01G46070, ONIVA01G46100, ONIVA01G46120, ONIVA01G46150, ONIVA01G46160, ONIVA01G46200, ONIVA01G46220, ONIVA01G46240, ONIVA01G46250, ONIVA01G46300, ONIVA01G46310, ONIVA01G46320,
ONIVA01G46330, ONIVA01G46340, ONIVA01G46350, ONIVA01G46360, ONIVA01G46370, ONIVA01G46380, ONIVA01G46450, ONIVA01G46490, ONIVA01G46500, ONIVA01G46510, ONIVA01G46530, ONIVA01G46540, ONIVA01G46550, ONIVA01G46600, ONIVA01G46610, ONIVA01G46620, ONIVA01G46630, ONIVA01G46680, ONIVA01G46740, ONIVA01G46770, ONIVA01G46780, ONIVA01G46790, ONIVA01G46810, ONIVA01G46820, ONIVA01G46840,
ONIVA01G46910, ONIVA01G46930, ONIVA01G46980, ONIVA01G47010, ONIVA01G47060, ONIVA01G47070, ONIVA01G47080, ONIVA01G47100, ONIVA01G47130, ONIVA01G47140, ONIVA01G47150, ONIVA01G47160, ONIVA01G47200, ONIVA01G47220, ONIVA01G47240, ONIVA01G47250, ONIVA01G47280, ONIVA01G47290, ONIVA01G47310, ONIVA01G47320, ONIVA01G47330, ONIVA01G47350, ONIVA01G47370, ONIVA01G47390, ONIVA01G47400,
ONIVA01G47410, ONIVA01G47420, ONIVA01G47450, ONIVA01G47470, ONIVA01G47490, ONIVA01G47500, ONIVA01G47540, ONIVA01G47590, ONIVA01G47620, ONIVA01G47640, ONIVA01G47680, ONIVA01G47690, ONIVA01G47700, ONIVA01G47710, ONIVA01G47730, ONIVA01G47750, ONIVA01G47800, ONIVA01G47810, ONIVA01G47820, ONIVA01G47850, ONIVA01G47930, ONIVA01G47940, ONIVA01G47950, ONIVA01G47990, ONIVA01G48000,
ONIVA01G48030, ONIVA01G48040, ONIVA01G48130, ONIVA01G48140, ONIVA01G48220, ONIVA01G48230, ONIVA01G48280, ONIVA01G48310, ONIVA01G48320, ONIVA01G48330, ONIVA01G48360, ONIVA01G48370, ONIVA01G48380, ONIVA01G48390, ONIVA01G48420, ONIVA01G48430, ONIVA01G48450, ONIVA01G48470, ONIVA01G48500, ONIVA01G48510, ONIVA01G48540, ONIVA01G48550, ONIVA01G48600, ONIVA01G48660, ONIVA01G48670,
ONIVA01G48700, ONIVA01G48710, ONIVA01G48740, ONIVA01G48750, ONIVA01G48770, ONIVA01G48790, ONIVA01G48800, ONIVA01G48820, ONIVA01G48860, ONIVA01G48870, ONIVA01G48880, ONIVA01G48890, ONIVA01G48900, ONIVA01G48950, ONIVA01G48960, ONIVA01G49000, ONIVA01G49010, ONIVA01G49020, ONIVA01G49070, ONIVA01G49090, ONIVA01G49100, ONIVA01G49110, ONIVA01G49130, ONIVA01G49210, ONIVA01G49240,
ONIVA01G49250, ONIVA01G49290, ONIVA01G49320, ONIVA01G49340, ONIVA01G49350, ONIVA01G49380, ONIVA01G49450, ONIVA01G49530, ONIVA01G49570, ONIVA01G49640, ONIVA01G49650, ONIVA01G49720, ONIVA01G49740, ONIVA01G49860, ONIVA01G49880, ONIVA01G49900, ONIVA01G49940, ONIVA01G49950, ONIVA01G49960, ONIVA01G49970, ONIVA01G49980, ONIVA01G50010, ONIVA01G50040, ONIVA01G50060, ONIVA01G50100,
ONIVA01G50130, ONIVA01G50150, ONIVA01G50180, ONIVA01G50200, ONIVA01G50260, ONIVA01G50280, ONIVA01G50320, ONIVA01G50340, ONIVA01G50360, ONIVA01G50410, ONIVA01G50440, ONIVA01G50450, ONIVA01G50460, ONIVA01G50480, ONIVA01G50540, ONIVA01G50550, ONIVA01G50560, ONIVA01G50590, ONIVA01G50610, ONIVA01G50670, ONIVA01G50680, ONIVA01G50720, ONIVA01G50730, ONIVA01G50760, ONIVA01G50850,
ONIVA01G50860, ONIVA01G50870, ONIVA01G50880, ONIVA01G50890, ONIVA01G50900, ONIVA01G50910, ONIVA01G50930, ONIVA01G50940, ONIVA01G50950, ONIVA01G50970, ONIVA01G51000, ONIVA01G51010, ONIVA01G51020, ONIVA01G51060, ONIVA01G51090, ONIVA01G51170, ONIVA01G51180, ONIVA01G51190, ONIVA01G51210, ONIVA01G51220, ONIVA01G51230, ONIVA01G51240, ONIVA01G51260, ONIVA01G51270, ONIVA01G51280,
ONIVA01G51290, ONIVA01G51330, ONIVA01G51350, ONIVA01G51390, ONIVA01G51440, ONIVA01G51470, ONIVA01G51510, ONIVA01G51520, ONIVA01G51550, ONIVA01G51560, ONIVA01G51630, ONIVA01G51640, ONIVA01G51650, ONIVA01G51710, ONIVA01G51720, ONIVA01G51750, ONIVA01G51760, ONIVA01G51800, ONIVA01G51830, ONIVA01G51840, ONIVA01G51850, ONIVA01G51900, ONIVA01G51910, ONIVA01G51920, ONIVA01G51930,
ONIVA01G51960, ONIVA01G52010, ONIVA01G52020, ONIVA01G52030, ONIVA01G52040, ONIVA01G52050, ONIVA01G52060, ONIVA01G52110, ONIVA01G52130, ONIVA01G52140, ONIVA01G52150, ONIVA01G52160, ONIVA01G52180, ONIVA01G52190, ONIVA01G52200, ONIVA01G52210, ONIVA02G00010, ONIVA02G00020, ONIVA02G00030, ONIVA02G00040, ONIVA02G00050, ONIVA02G00100, ONIVA02G00130, ONIVA02G00160, ONIVA02G00180,
ONIVA02G00190, ONIVA02G00250, ONIVA02G00270, ONIVA02G00310, ONIVA02G00320, ONIVA02G00330, ONIVA02G00360, ONIVA02G00430, ONIVA02G00490, ONIVA02G00510, ONIVA02G00540, ONIVA02G00560, ONIVA02G00570, ONIVA02G00580, ONIVA02G00590, ONIVA02G00600, ONIVA02G00610, ONIVA02G00650, ONIVA02G00700, ONIVA02G00710, ONIVA02G00720, ONIVA02G00730, ONIVA02G00750, ONIVA02G00760, ONIVA02G00780,
ONIVA02G00820, ONIVA02G00830, ONIVA02G00840, ONIVA02G00850, ONIVA02G00900, ONIVA02G00940, ONIVA02G00970, ONIVA02G00980, ONIVA02G01010, ONIVA02G01020, ONIVA02G01030, ONIVA02G01050, ONIVA02G01060, ONIVA02G01070, ONIVA02G01080, ONIVA02G01100, ONIVA02G01140, ONIVA02G01150, ONIVA02G01190, ONIVA02G01200, ONIVA02G01260, ONIVA02G01300, ONIVA02G01350, ONIVA02G01360, ONIVA02G01380,
ONIVA02G01390, ONIVA02G01400, ONIVA02G01420, ONIVA02G01450, ONIVA02G01460, ONIVA02G01470, ONIVA02G01490, ONIVA02G01500, ONIVA02G01520, ONIVA02G01540, ONIVA02G01590, ONIVA02G01600, ONIVA02G01610, ONIVA02G01620, ONIVA02G01630, ONIVA02G01640, ONIVA02G01650, ONIVA02G01660, ONIVA02G01670, ONIVA02G01680, ONIVA02G01690, ONIVA02G01720, ONIVA02G01730, ONIVA02G01740, ONIVA02G01770,
ONIVA02G01790, ONIVA02G01800, ONIVA02G01820, ONIVA02G01830, ONIVA02G01860, ONIVA02G01900, ONIVA02G01920, ONIVA02G01930, ONIVA02G01950, ONIVA02G01980, ONIVA02G02010, ONIVA02G02020, ONIVA02G02040, ONIVA02G02100, ONIVA02G02120, ONIVA02G02140, ONIVA02G02150, ONIVA02G02170, ONIVA02G02180, ONIVA02G02190, ONIVA02G02270, ONIVA02G02280, ONIVA02G02290, ONIVA02G02300, ONIVA02G02310,
ONIVA02G02320, ONIVA02G02350, ONIVA02G02360, ONIVA02G02410, ONIVA02G02420, ONIVA02G02430, ONIVA02G02460, ONIVA02G02470, ONIVA02G02480, ONIVA02G02490, ONIVA02G02510, ONIVA02G02520, ONIVA02G02540, ONIVA02G02560, ONIVA02G02570, ONIVA02G02580, ONIVA02G02620, ONIVA02G02640, ONIVA02G02660, ONIVA02G02670, ONIVA02G02690, ONIVA02G02710, ONIVA02G02720, ONIVA02G02740, ONIVA02G02750,
ONIVA02G02790, ONIVA02G02840, ONIVA02G02850, ONIVA02G02880, ONIVA02G02890, ONIVA02G02900, ONIVA02G02920, ONIVA02G02930, ONIVA02G02950, ONIVA02G02960, ONIVA02G02970, ONIVA02G03020, ONIVA02G03030, ONIVA02G03110, ONIVA02G03130, ONIVA02G03140, ONIVA02G03150, ONIVA02G03180, ONIVA02G03190, ONIVA02G03200, ONIVA02G03210, ONIVA02G03220, ONIVA02G03240, ONIVA02G03270, ONIVA02G03280,
ONIVA02G03290, ONIVA02G03300, ONIVA02G03310, ONIVA02G03320, ONIVA02G03420, ONIVA02G03430, ONIVA02G03450, ONIVA02G03530, ONIVA02G03570, ONIVA02G03580, ONIVA02G03630, ONIVA02G03650, ONIVA02G03680, ONIVA02G03690, ONIVA02G03720, ONIVA02G03750, ONIVA02G03820, ONIVA02G03860, ONIVA02G03870, ONIVA02G03900, ONIVA02G03920, ONIVA02G03940, ONIVA02G03950, ONIVA02G04060, ONIVA02G04070,
ONIVA02G04120, ONIVA02G04210, ONIVA02G04330, ONIVA02G04390, ONIVA02G04410, ONIVA02G04420, ONIVA02G04430, ONIVA02G04450, ONIVA02G04460, ONIVA02G04500, ONIVA02G04530, ONIVA02G04560, ONIVA02G04570, ONIVA02G04590, ONIVA02G04600, ONIVA02G04660, ONIVA02G04680, ONIVA02G04710, ONIVA02G04740, ONIVA02G04830, ONIVA02G04840, ONIVA02G04850, ONIVA02G04930, ONIVA02G04950, ONIVA02G04960,
ONIVA02G04970, ONIVA02G04990, ONIVA02G05020, ONIVA02G05030, ONIVA02G05040, ONIVA02G05060, ONIVA02G05070, ONIVA02G05110, ONIVA02G05120, ONIVA02G05130, ONIVA02G05160, ONIVA02G05170, ONIVA02G05200, ONIVA02G05240, ONIVA02G05250, ONIVA02G05280, ONIVA02G05290, ONIVA02G05300, ONIVA02G05420, ONIVA02G05500, ONIVA02G05510, ONIVA02G05530, ONIVA02G05550, ONIVA02G05590, ONIVA02G05610,
ONIVA02G05640, ONIVA02G05650, ONIVA02G05660, ONIVA02G05680, ONIVA02G05700, ONIVA02G05750, ONIVA02G05770, ONIVA02G05790, ONIVA02G05830, ONIVA02G05840, ONIVA02G05870, ONIVA02G05880, ONIVA02G05890, ONIVA02G05900, ONIVA02G05930, ONIVA02G05950, ONIVA02G05970, ONIVA02G05990, ONIVA02G06000, ONIVA02G06080, ONIVA02G06110, ONIVA02G06120, ONIVA02G06130, ONIVA02G06140, ONIVA02G06150,
ONIVA02G06170, ONIVA02G06190, ONIVA02G06210, ONIVA02G06260, ONIVA02G06310, ONIVA02G06340, ONIVA02G06350, ONIVA02G06370, ONIVA02G06390, ONIVA02G06400, ONIVA02G06450, ONIVA02G06460, ONIVA02G06470, ONIVA02G06480, ONIVA02G06490, ONIVA02G06500, ONIVA02G06510, ONIVA02G06520, ONIVA02G06530, ONIVA02G06560, ONIVA02G06590, ONIVA02G06600, ONIVA02G06640, ONIVA02G06650, ONIVA02G06660,
ONIVA02G06670, ONIVA02G06700, ONIVA02G06720, ONIVA02G06750, ONIVA02G06810, ONIVA02G06820, ONIVA02G06840, ONIVA02G06850, ONIVA02G06860, ONIVA02G06880, ONIVA02G06900, ONIVA02G06910, ONIVA02G06920, ONIVA02G06930, ONIVA02G06940, ONIVA02G06980, ONIVA02G07000, ONIVA02G07030, ONIVA02G07050, ONIVA02G07060, ONIVA02G07110, ONIVA02G07130, ONIVA02G07160, ONIVA02G07190, ONIVA02G07210,
ONIVA02G07220, ONIVA02G07230, ONIVA02G07240, ONIVA02G07250, ONIVA02G07260, ONIVA02G07300, ONIVA02G07310, ONIVA02G07330, ONIVA02G07340, ONIVA02G07360, ONIVA02G07390, ONIVA02G07440, ONIVA02G07460, ONIVA02G07490, ONIVA02G07500, ONIVA02G07520, ONIVA02G07530, ONIVA02G07540, ONIVA02G07560, ONIVA02G07570, ONIVA02G07630, ONIVA02G07710, ONIVA02G07770, ONIVA02G07780, ONIVA02G07790,
ONIVA02G07840, ONIVA02G07850, ONIVA02G07860, ONIVA02G07950, ONIVA02G07960, ONIVA02G07970, ONIVA02G07980, ONIVA02G07990, ONIVA02G08000, ONIVA02G08020, ONIVA02G08040, ONIVA02G08050, ONIVA02G08060, ONIVA02G08070, ONIVA02G08090, ONIVA02G08100, ONIVA02G08110, ONIVA02G08160, ONIVA02G08170, ONIVA02G08190, ONIVA02G08220, ONIVA02G08230, ONIVA02G08240, ONIVA02G08250, ONIVA02G08270,
ONIVA02G08280, ONIVA02G08300, ONIVA02G08310, ONIVA02G08330, ONIVA02G08340, ONIVA02G08350, ONIVA02G08360, ONIVA02G08370, ONIVA02G08440, ONIVA02G08500, ONIVA02G08510, ONIVA02G08520, ONIVA02G08590, ONIVA02G08600, ONIVA02G08610, ONIVA02G08620, ONIVA02G08630, ONIVA02G08640, ONIVA02G08660, ONIVA02G08670, ONIVA02G08690, ONIVA02G08700, ONIVA02G08710, ONIVA02G08740, ONIVA02G08760,
ONIVA02G08770, ONIVA02G08780, ONIVA02G08810, ONIVA02G08830, ONIVA02G08960, ONIVA02G08980, ONIVA02G08990, ONIVA02G09030, ONIVA02G09040, ONIVA02G09060, ONIVA02G09070, ONIVA02G09130, ONIVA02G09140, ONIVA02G09150, ONIVA02G09170, ONIVA02G09180, ONIVA02G09190, ONIVA02G09200, ONIVA02G09220, ONIVA02G09230, ONIVA02G09260, ONIVA02G09270, ONIVA02G09330, ONIVA02G09340, ONIVA02G09350,
ONIVA02G09360, ONIVA02G09370, ONIVA02G09380, ONIVA02G09430, ONIVA02G09470, ONIVA02G09480, ONIVA02G09510, ONIVA02G09550, ONIVA02G09560, ONIVA02G09590, ONIVA02G09610, ONIVA02G09620, ONIVA02G09640, ONIVA02G09660, ONIVA02G09670, ONIVA02G09680, ONIVA02G09690, ONIVA02G09770, ONIVA02G09780, ONIVA02G09800, ONIVA02G09820, ONIVA02G09830, ONIVA02G09850, ONIVA02G09870, ONIVA02G09880,
ONIVA02G09890, ONIVA02G09900, ONIVA02G09950, ONIVA02G09960, ONIVA02G09990, ONIVA02G10020, ONIVA02G10040, ONIVA02G10050, ONIVA02G10060, ONIVA02G10070, ONIVA02G10080, ONIVA02G10090, ONIVA02G10100, ONIVA02G10130, ONIVA02G10200, ONIVA02G10210, ONIVA02G10230, ONIVA02G10290, ONIVA02G10340, ONIVA02G10380, ONIVA02G10440, ONIVA02G10470, ONIVA02G10490, ONIVA02G10510, ONIVA02G10550,
ONIVA02G10570, ONIVA02G10600, ONIVA02G10670, ONIVA02G10690, ONIVA02G10770, ONIVA02G10810, ONIVA02G10820, ONIVA02G10830, ONIVA02G10870, ONIVA02G10900, ONIVA02G10910, ONIVA02G10940, ONIVA02G10950, ONIVA02G10980, ONIVA02G11000, ONIVA02G11010, ONIVA02G11040, ONIVA02G11050, ONIVA02G11090, ONIVA02G11120, ONIVA02G11130, ONIVA02G11160, ONIVA02G11190, ONIVA02G11260, ONIVA02G11270,
ONIVA02G11320, ONIVA02G11340, ONIVA02G11360, ONIVA02G11390, ONIVA02G11430, ONIVA02G11440, ONIVA02G11460, ONIVA02G11490, ONIVA02G11510, ONIVA02G11520, ONIVA02G11540, ONIVA02G11590, ONIVA02G11600, ONIVA02G11620, ONIVA02G11630, ONIVA02G11660, ONIVA02G11670, ONIVA02G11680, ONIVA02G11690, ONIVA02G11710, ONIVA02G11720, ONIVA02G11730, ONIVA02G11780, ONIVA02G11800, ONIVA02G11810,
ONIVA02G11850, ONIVA02G11870, ONIVA02G11880, ONIVA02G11890, ONIVA02G11900, ONIVA02G11910, ONIVA02G11920, ONIVA02G11930, ONIVA02G11940, ONIVA02G11950, ONIVA02G11960, ONIVA02G11970, ONIVA02G11980, ONIVA02G11990, ONIVA02G12000, ONIVA02G12020, ONIVA02G12030, ONIVA02G12040, ONIVA02G12150, ONIVA02G12160, ONIVA02G12170, ONIVA02G12210, ONIVA02G12230, ONIVA02G12240, ONIVA02G12260,
ONIVA02G12300, ONIVA02G12310, ONIVA02G12330, ONIVA02G12350, ONIVA02G12380, ONIVA02G12400, ONIVA02G12450, ONIVA02G12460, ONIVA02G12480, ONIVA02G12490, ONIVA02G12530, ONIVA02G12540, ONIVA02G12590, ONIVA02G12610, ONIVA02G12620, ONIVA02G12670, ONIVA02G12760, ONIVA02G12790, ONIVA02G12810, ONIVA02G12830, ONIVA02G12840, ONIVA02G12860, ONIVA02G12870, ONIVA02G12880, ONIVA02G12920,
ONIVA02G13060, ONIVA02G13080, ONIVA02G13090, ONIVA02G13110, ONIVA02G13140, ONIVA02G13190, ONIVA02G13210, ONIVA02G13240, ONIVA02G13270, ONIVA02G13280, ONIVA02G13320, ONIVA02G13340, ONIVA02G13360, ONIVA02G13380, ONIVA02G13390, ONIVA02G13410, ONIVA02G13440, ONIVA02G13490, ONIVA02G13530, ONIVA02G13550, ONIVA02G13600, ONIVA02G13610, ONIVA02G13620, ONIVA02G13670, ONIVA02G13690,
ONIVA02G13700, ONIVA02G13720, ONIVA02G13740, ONIVA02G13750, ONIVA02G13760, ONIVA02G13770, ONIVA02G13790, ONIVA02G13800, ONIVA02G13810, ONIVA02G13850, ONIVA02G13910, ONIVA02G13920, ONIVA02G13930, ONIVA02G13970, ONIVA02G13980, ONIVA02G14010, ONIVA02G14030, ONIVA02G14040, ONIVA02G14050, ONIVA02G14080, ONIVA02G14090, ONIVA02G14120, ONIVA02G14140, ONIVA02G14150, ONIVA02G14160,
ONIVA02G14170, ONIVA02G14200, ONIVA02G14210, ONIVA02G14260, ONIVA02G14290, ONIVA02G14330, ONIVA02G14360, ONIVA02G14380, ONIVA02G14390, ONIVA02G14400, ONIVA02G14450, ONIVA02G14480, ONIVA02G14500, ONIVA02G14510, ONIVA02G14530, ONIVA02G14540, ONIVA02G14550, ONIVA02G14560, ONIVA02G14590, ONIVA02G14600, ONIVA02G14620, ONIVA02G14660, ONIVA02G14670, ONIVA02G14720, ONIVA02G14770,
ONIVA02G14840, ONIVA02G14880, ONIVA02G14890, ONIVA02G15080, ONIVA02G15120, ONIVA02G15130, ONIVA02G15140, ONIVA02G15150, ONIVA02G15160, ONIVA02G15190, ONIVA02G15200, ONIVA02G15210, ONIVA02G15240, ONIVA02G15280, ONIVA02G15290, ONIVA02G15310, ONIVA02G15340, ONIVA02G15350, ONIVA02G15370, ONIVA02G15420, ONIVA02G15460, ONIVA02G15480, ONIVA02G15500, ONIVA02G15510, ONIVA02G15520,
ONIVA02G15540, ONIVA02G15590, ONIVA02G15600, ONIVA02G15630, ONIVA02G15730, ONIVA02G15810, ONIVA02G15840, ONIVA02G15880, ONIVA02G15900, ONIVA02G15910, ONIVA02G15920, ONIVA02G15930, ONIVA02G15940, ONIVA02G15950, ONIVA02G16000, ONIVA02G16010, ONIVA02G16030, ONIVA02G16090, ONIVA02G16120, ONIVA02G16140, ONIVA02G16160, ONIVA02G16220, ONIVA02G16250, ONIVA02G16260, ONIVA02G16400,
ONIVA02G16410, ONIVA02G16420, ONIVA02G16430, ONIVA02G16470, ONIVA02G16480, ONIVA02G16590, ONIVA02G16610, ONIVA02G16620, ONIVA02G16630, ONIVA02G16670, ONIVA02G16680, ONIVA02G16720, ONIVA02G16730, ONIVA02G16760, ONIVA02G16770, ONIVA02G16790, ONIVA02G16800, ONIVA02G16820, ONIVA02G16840, ONIVA02G16850, ONIVA02G16880, ONIVA02G16890, ONIVA02G16910, ONIVA02G16930, ONIVA02G16960,
ONIVA02G16990, ONIVA02G17010, ONIVA02G17020, ONIVA02G17040, ONIVA02G17060, ONIVA02G17070, ONIVA02G17080, ONIVA02G17170, ONIVA02G17200, ONIVA02G17230, ONIVA02G17260, ONIVA02G17290, ONIVA02G17310, ONIVA02G17330, ONIVA02G17350, ONIVA02G17370, ONIVA02G17380, ONIVA02G17400, ONIVA02G17420, ONIVA02G17440, ONIVA02G17460, ONIVA02G17490, ONIVA02G17510, ONIVA02G17520, ONIVA02G17530,
ONIVA02G17570, ONIVA02G17660, ONIVA02G17670, ONIVA02G17700, ONIVA02G17710, ONIVA02G17720, ONIVA02G17740, ONIVA02G17750, ONIVA02G17760, ONIVA02G17780, ONIVA02G17810, ONIVA02G17820, ONIVA02G17830, ONIVA02G17860, ONIVA02G17870, ONIVA02G17940, ONIVA02G17990, ONIVA02G18000, ONIVA02G18050, ONIVA02G18060, ONIVA02G18070, ONIVA02G18080, ONIVA02G18160, ONIVA02G18200, ONIVA02G18230,
ONIVA02G18240, ONIVA02G18300, ONIVA02G18340, ONIVA02G18350, ONIVA02G18430, ONIVA02G18440, ONIVA02G18450, ONIVA02G18520, ONIVA02G18530, ONIVA02G18600, ONIVA02G18620, ONIVA02G18640, ONIVA02G18690, ONIVA02G18740, ONIVA02G18760, ONIVA02G18770, ONIVA02G18800, ONIVA02G18820, ONIVA02G18840, ONIVA02G18850, ONIVA02G18860, ONIVA02G18870, ONIVA02G18940, ONIVA02G18960, ONIVA02G19020,
ONIVA02G19060, ONIVA02G19070, ONIVA02G19080, ONIVA02G19200, ONIVA02G19210, ONIVA02G19220, ONIVA02G19230, ONIVA02G19250, ONIVA02G19290, ONIVA02G19300, ONIVA02G19310, ONIVA02G19320, ONIVA02G19330, ONIVA02G19400, ONIVA02G19420, ONIVA02G19440, ONIVA02G19460, ONIVA02G19470, ONIVA02G19480, ONIVA02G19540, ONIVA02G19550, ONIVA02G19570, ONIVA02G19580, ONIVA02G19600, ONIVA02G19610,
ONIVA02G19660, ONIVA02G19690, ONIVA02G19770, ONIVA02G19790, ONIVA02G19850, ONIVA02G19870, ONIVA02G19910, ONIVA02G19920, ONIVA02G19930, ONIVA02G19940, ONIVA02G19950, ONIVA02G19970, ONIVA02G19980, ONIVA02G20020, ONIVA02G20090, ONIVA02G20140, ONIVA02G20160, ONIVA02G20180, ONIVA02G20200, ONIVA02G20210, ONIVA02G20220, ONIVA02G20250, ONIVA02G20280, ONIVA02G20340, ONIVA02G20350,
ONIVA02G20370, ONIVA02G20380, ONIVA02G20390, ONIVA02G20410, ONIVA02G20420, ONIVA02G20430, ONIVA02G20460, ONIVA02G20470, ONIVA02G20480, ONIVA02G20490, ONIVA02G20500, ONIVA02G20510, ONIVA02G20540, ONIVA02G20560, ONIVA02G20580, ONIVA02G20590, ONIVA02G20630, ONIVA02G20640, ONIVA02G20670, ONIVA02G20680, ONIVA02G20710, ONIVA02G20720, ONIVA02G20800, ONIVA02G20810, ONIVA02G20820,
ONIVA02G20840, ONIVA02G20850, ONIVA02G20870, ONIVA02G20890, ONIVA02G20900, ONIVA02G20910, ONIVA02G20920, ONIVA02G20960, ONIVA02G20990, ONIVA02G21000, ONIVA02G21010, ONIVA02G21020, ONIVA02G21050, ONIVA02G21100, ONIVA02G21120, ONIVA02G21140, ONIVA02G21160, ONIVA02G21180, ONIVA02G21190, ONIVA02G21250, ONIVA02G21280, ONIVA02G21310, ONIVA02G21350, ONIVA02G21380, ONIVA02G21400,
ONIVA02G21430, ONIVA02G21440, ONIVA02G21450, ONIVA02G21460, ONIVA02G21490, ONIVA02G21530, ONIVA02G21550, ONIVA02G21560, ONIVA02G21580, ONIVA02G21630, ONIVA02G21640, ONIVA02G21660, ONIVA02G21690, ONIVA02G21700, ONIVA02G21750, ONIVA02G21760, ONIVA02G21770, ONIVA02G21830, ONIVA02G21850, ONIVA02G21870, ONIVA02G21890, ONIVA02G21950, ONIVA02G21960, ONIVA02G21970, ONIVA02G22010,
ONIVA02G22030, ONIVA02G22050, ONIVA02G22110, ONIVA02G22130, ONIVA02G22220, ONIVA02G22230, ONIVA02G22250, ONIVA02G22270, ONIVA02G22280, ONIVA02G22290, ONIVA02G22330, ONIVA02G22350, ONIVA02G22370, ONIVA02G22410, ONIVA02G22430, ONIVA02G22440, ONIVA02G22450, ONIVA02G22480, ONIVA02G22490, ONIVA02G22520, ONIVA02G22550, ONIVA02G22570, ONIVA02G22590, ONIVA02G22610, ONIVA02G22630,
ONIVA02G22640, ONIVA02G22650, ONIVA02G22670, ONIVA02G22690, ONIVA02G22730, ONIVA02G22740, ONIVA02G22750, ONIVA02G22780, ONIVA02G22790, ONIVA02G22800, ONIVA02G22810, ONIVA02G22860, ONIVA02G22870, ONIVA02G22900, ONIVA02G22910, ONIVA02G22920, ONIVA02G22930, ONIVA02G22940, ONIVA02G22950, ONIVA02G22960, ONIVA02G22980, ONIVA02G23000, ONIVA02G23020, ONIVA02G23030, ONIVA02G23050,
ONIVA02G23080, ONIVA02G23110, ONIVA02G23180, ONIVA02G23190, ONIVA02G23200, ONIVA02G23210, ONIVA02G23220, ONIVA02G23230, ONIVA02G23270, ONIVA02G23290, ONIVA02G23300, ONIVA02G23320, ONIVA02G23330, ONIVA02G23360, ONIVA02G23440, ONIVA02G23450, ONIVA02G23480, ONIVA02G23490, ONIVA02G23520, ONIVA02G23560, ONIVA02G23590, ONIVA02G23610, ONIVA02G23650, ONIVA02G23670, ONIVA02G23680,
ONIVA02G23750, ONIVA02G23760, ONIVA02G23770, ONIVA02G23790, ONIVA02G23810, ONIVA02G23850, ONIVA02G23880, ONIVA02G23920, ONIVA02G23950, ONIVA02G23960, ONIVA02G23970, ONIVA02G24000, ONIVA02G24030, ONIVA02G24050, ONIVA02G24060, ONIVA02G24110, ONIVA02G24120, ONIVA02G24130, ONIVA02G24150, ONIVA02G24180, ONIVA02G24190, ONIVA02G24200, ONIVA02G24220, ONIVA02G24250, ONIVA02G24270,
ONIVA02G24280, ONIVA02G24320, ONIVA02G24330, ONIVA02G24340, ONIVA02G24390, ONIVA02G24430, ONIVA02G24440, ONIVA02G24550, ONIVA02G24560, ONIVA02G24670, ONIVA02G24680, ONIVA02G24710, ONIVA02G24770, ONIVA02G24780, ONIVA02G24790, ONIVA02G24810, ONIVA02G24830, ONIVA02G24920, ONIVA02G24930, ONIVA02G24970, ONIVA02G25060, ONIVA02G25070, ONIVA02G25080, ONIVA02G25090, ONIVA02G25100,
ONIVA02G25120, ONIVA02G25140, ONIVA02G25170, ONIVA02G25200, ONIVA02G25220, ONIVA02G25230, ONIVA02G25260, ONIVA02G25300, ONIVA02G25310, ONIVA02G25320, ONIVA02G25330, ONIVA02G25340, ONIVA02G25350, ONIVA02G25360, ONIVA02G25370, ONIVA02G25380, ONIVA02G25390, ONIVA02G25410, ONIVA02G25420, ONIVA02G25440, ONIVA02G25450, ONIVA02G25490, ONIVA02G25530, ONIVA02G25540, ONIVA02G25550,
ONIVA02G25560, ONIVA02G25580, ONIVA02G25620, ONIVA02G25630, ONIVA02G25670, ONIVA02G25690, ONIVA02G25700, ONIVA02G25720, ONIVA02G25730, ONIVA02G25760, ONIVA02G25800, ONIVA02G25820, ONIVA02G25840, ONIVA02G25890, ONIVA02G25900, ONIVA02G25910, ONIVA02G25920, ONIVA02G25940, ONIVA02G25960, ONIVA02G25980, ONIVA02G26020, ONIVA02G26050, ONIVA02G26090, ONIVA02G26100, ONIVA02G26110,
ONIVA02G26140, ONIVA02G26150, ONIVA02G26180, ONIVA02G26230, ONIVA02G26240, ONIVA02G26260, ONIVA02G26270, ONIVA02G26280, ONIVA02G26290, ONIVA02G26310, ONIVA02G26340, ONIVA02G26370, ONIVA02G26400, ONIVA02G26430, ONIVA02G26470, ONIVA02G26490, ONIVA02G26530, ONIVA02G26560, ONIVA02G26570, ONIVA02G26580, ONIVA02G26600, ONIVA02G26620, ONIVA02G26630, ONIVA02G26650, ONIVA02G26690,
ONIVA02G26720, ONIVA02G26770, ONIVA02G26780, ONIVA02G26790, ONIVA02G26820, ONIVA02G26870, ONIVA02G26910, ONIVA02G26950, ONIVA02G26960, ONIVA02G26990, ONIVA02G27010, ONIVA02G27020, ONIVA02G27040, ONIVA02G27060, ONIVA02G27080, ONIVA02G27170, ONIVA02G27200, ONIVA02G27210, ONIVA02G27300, ONIVA02G27370, ONIVA02G27400, ONIVA02G27450, ONIVA02G27470, ONIVA02G27490, ONIVA02G27510,
ONIVA02G27550, ONIVA02G27560, ONIVA02G27620, ONIVA02G27650, ONIVA02G27680, ONIVA02G27730, ONIVA02G27760, ONIVA02G27780, ONIVA02G27800, ONIVA02G27810, ONIVA02G27820, ONIVA02G27830, ONIVA02G27840, ONIVA02G27920, ONIVA02G27930, ONIVA02G28000, ONIVA02G28070, ONIVA02G28130, ONIVA02G28160, ONIVA02G28170, ONIVA02G28180, ONIVA02G28200, ONIVA02G28230, ONIVA02G28240, ONIVA02G28270,
ONIVA02G28290, ONIVA02G28300, ONIVA02G28360, ONIVA02G28370, ONIVA02G28410, ONIVA02G28440, ONIVA02G28460, ONIVA02G28480, ONIVA02G28500, ONIVA02G28540, ONIVA02G28560, ONIVA02G28570, ONIVA02G28580, ONIVA02G28590, ONIVA02G28620, ONIVA02G28660, ONIVA02G28670, ONIVA02G28680, ONIVA02G28690, ONIVA02G28800, ONIVA02G28840, ONIVA02G28850, ONIVA02G28870, ONIVA02G28900, ONIVA02G28920,
ONIVA02G28960, ONIVA02G28990, ONIVA02G29010, ONIVA02G29020, ONIVA02G29030, ONIVA02G29050, ONIVA02G29070, ONIVA02G29080, ONIVA02G29100, ONIVA02G29140, ONIVA02G29170, ONIVA02G29210, ONIVA02G29220, ONIVA02G29240, ONIVA02G29320, ONIVA02G29400, ONIVA02G29410, ONIVA02G29440, ONIVA02G29450, ONIVA02G29460, ONIVA02G29470, ONIVA02G29480, ONIVA02G29490, ONIVA02G29500, ONIVA02G29530,
ONIVA02G29560, ONIVA02G29610, ONIVA02G29640, ONIVA02G29670, ONIVA02G29770, ONIVA02G29790, ONIVA02G29810, ONIVA02G29820, ONIVA02G29830, ONIVA02G29850, ONIVA02G29890, ONIVA02G29900, ONIVA02G29920, ONIVA02G29940, ONIVA02G29960, ONIVA02G30000, ONIVA02G30040, ONIVA02G30100, ONIVA02G30140, ONIVA02G30210, ONIVA02G30240, ONIVA02G30270, ONIVA02G30300, ONIVA02G30320, ONIVA02G30370,
ONIVA02G30490, ONIVA02G30510, ONIVA02G30530, ONIVA02G30580, ONIVA02G30620, ONIVA02G30660, ONIVA02G30670, ONIVA02G30680, ONIVA02G30690, ONIVA02G30750, ONIVA02G30760, ONIVA02G30780, ONIVA02G30840, ONIVA02G30860, ONIVA02G30870, ONIVA02G30890, ONIVA02G30930, ONIVA02G30980, ONIVA02G30990, ONIVA02G31020, ONIVA02G31030, ONIVA02G31070, ONIVA02G31090, ONIVA02G31120, ONIVA02G31150,
ONIVA02G31180, ONIVA02G31190, ONIVA02G31210, ONIVA02G31230, ONIVA02G31250, ONIVA02G31260, ONIVA02G31270, ONIVA02G31280, ONIVA02G31300, ONIVA02G31330, ONIVA02G31340, ONIVA02G31380, ONIVA02G31390, ONIVA02G31410, ONIVA02G31460, ONIVA02G31470, ONIVA02G31490, ONIVA02G31510, ONIVA02G31520, ONIVA02G31560, ONIVA02G31570, ONIVA02G31590, ONIVA02G31600, ONIVA02G31660, ONIVA02G31670,
ONIVA02G31680, ONIVA02G31780, ONIVA02G31790, ONIVA02G31800, ONIVA02G31840, ONIVA02G31850, ONIVA02G31860, ONIVA02G31880, ONIVA02G31910, ONIVA02G32000, ONIVA02G32030, ONIVA02G32050, ONIVA02G32080, ONIVA02G32130, ONIVA02G32210, ONIVA02G32220, ONIVA02G32260, ONIVA02G32270, ONIVA02G32280, ONIVA02G32350, ONIVA02G32370, ONIVA02G32410, ONIVA02G32430, ONIVA02G32450, ONIVA02G32470,
ONIVA02G32500, ONIVA02G32510, ONIVA02G32590, ONIVA02G32640, ONIVA02G32650, ONIVA02G32670, ONIVA02G32680, ONIVA02G32690, ONIVA02G32720, ONIVA02G32730, ONIVA02G32760, ONIVA02G32810, ONIVA02G32830, ONIVA02G32860, ONIVA02G32930, ONIVA02G32940, ONIVA02G32980, ONIVA02G33050, ONIVA02G33080, ONIVA02G33090, ONIVA02G33120, ONIVA02G33130, ONIVA02G33140, ONIVA02G33190, ONIVA02G33220,
ONIVA02G33300, ONIVA02G33320, ONIVA02G33380, ONIVA02G33400, ONIVA02G33420, ONIVA02G33480, ONIVA02G33500, ONIVA02G33510, ONIVA02G33530, ONIVA02G33550, ONIVA02G33570, ONIVA02G33580, ONIVA02G33600, ONIVA02G33610, ONIVA02G33620, ONIVA02G33640, ONIVA02G33660, ONIVA02G33670, ONIVA02G33690, ONIVA02G33700, ONIVA02G33710, ONIVA02G33740, ONIVA02G33750, ONIVA02G33760, ONIVA02G33790,
ONIVA02G33800, ONIVA02G33810, ONIVA02G33860, ONIVA02G33870, ONIVA02G33880, ONIVA02G33890, ONIVA02G33920, ONIVA02G33950, ONIVA02G33980, ONIVA02G34010, ONIVA02G34050, ONIVA02G34080, ONIVA02G34090, ONIVA02G34100, ONIVA02G34170, ONIVA02G34190, ONIVA02G34220, ONIVA02G34230, ONIVA02G34270, ONIVA02G34290, ONIVA02G34310, ONIVA02G34320, ONIVA02G34330, ONIVA02G34340, ONIVA02G34350,
ONIVA02G34360, ONIVA02G34380, ONIVA02G34410, ONIVA02G34430, ONIVA02G34440, ONIVA02G34450, ONIVA02G34460, ONIVA02G34500, ONIVA02G34520, ONIVA02G34560, ONIVA02G34600, ONIVA02G34610, ONIVA02G34630, ONIVA02G34650, ONIVA02G34660, ONIVA02G34770, ONIVA02G34780, ONIVA02G34850, ONIVA02G34870, ONIVA02G34900, ONIVA02G34910, ONIVA02G34920, ONIVA02G34930, ONIVA02G34960, ONIVA02G34980,
ONIVA02G35000, ONIVA02G35010, ONIVA02G35030, ONIVA02G35070, ONIVA02G35080, ONIVA02G35090, ONIVA02G35120, ONIVA02G35160, ONIVA02G35230, ONIVA02G35250, ONIVA02G35270, ONIVA02G35310, ONIVA02G35340, ONIVA02G35490, ONIVA02G35500, ONIVA02G35520, ONIVA02G35530, ONIVA02G35550, ONIVA02G35570, ONIVA02G35580, ONIVA02G35590, ONIVA02G35660, ONIVA02G35680, ONIVA02G35770, ONIVA02G35780,
ONIVA02G35800, ONIVA02G35810, ONIVA02G35830, ONIVA02G35880, ONIVA02G35890, ONIVA02G35900, ONIVA02G35920, ONIVA02G35950, ONIVA02G35980, ONIVA02G36010, ONIVA02G36020, ONIVA02G36060, ONIVA02G36100, ONIVA02G36120, ONIVA02G36140, ONIVA02G36150, ONIVA02G36170, ONIVA02G36210, ONIVA02G36270, ONIVA02G36290, ONIVA02G36310, ONIVA02G36330, ONIVA02G36340, ONIVA02G36370, ONIVA02G36390,
ONIVA02G36420, ONIVA02G36430, ONIVA02G36470, ONIVA02G36480, ONIVA02G36490, ONIVA02G36500, ONIVA02G36580, ONIVA02G36590, ONIVA02G36640, ONIVA02G36650, ONIVA02G36660, ONIVA02G36670, ONIVA02G36680, ONIVA02G36710, ONIVA02G36760, ONIVA02G36770, ONIVA02G36780, ONIVA02G36790, ONIVA02G36900, ONIVA02G36910, ONIVA02G36930, ONIVA02G36940, ONIVA02G36960, ONIVA02G36970, ONIVA02G37000,
ONIVA02G37010, ONIVA02G37030, ONIVA02G37040, ONIVA02G37050, ONIVA02G37060, ONIVA02G37070, ONIVA02G37100, ONIVA02G37110, ONIVA02G37150, ONIVA02G37160, ONIVA02G37190, ONIVA02G37230, ONIVA02G37270, ONIVA02G37280, ONIVA02G37290, ONIVA02G37300, ONIVA02G37320, ONIVA02G37350, ONIVA02G37360, ONIVA02G37370, ONIVA02G37420, ONIVA02G37430, ONIVA02G37440, ONIVA02G37450, ONIVA02G37460,
ONIVA02G37470, ONIVA02G37510, ONIVA02G37530, ONIVA02G37550, ONIVA02G37560, ONIVA02G37570, ONIVA02G37620, ONIVA02G37630, ONIVA02G37650, ONIVA02G37680, ONIVA02G37700, ONIVA02G37710, ONIVA02G37720, ONIVA02G37740, ONIVA02G37750, ONIVA02G37770, ONIVA02G37810, ONIVA02G37820, ONIVA02G37830, ONIVA02G37890, ONIVA02G37900, ONIVA02G37930, ONIVA02G37950, ONIVA02G37960, ONIVA02G37970
